MapMan bin: Lipid metabolism > lipid droplet-associated activities > peroxygenase (CALEOSIN/CLO/PXG)
Species: Petunia axillaris
Database: MapMan bin assignment (PLAZA 5.0)
Identifier: 5.9.3
Parent bin: Lipid metabolism > lipid droplet-associated activities

Genes assigned to this bin (9):
Peaxi162Scf00021g02117, Peaxi162Scf00033g03020, Peaxi162Scf00132g00424, Peaxi162Scf00169g00316, Peaxi162Scf00337g00923, Peaxi162Scf00376g00831, Peaxi162Scf00376g00832, Peaxi162Scf00521g00119, Peaxi162Scf00979g00026
